Protoheme biosynthesis in Athelia psychrophila

Class: Porphyrin-containing compound metabolism. Proteins placed by automatic annotation (unreviewed entries).

Sub-pathway: protoheme from protoporphyrin-IX
Step 1 of 1: protoporphyrin ferrochelatase (EC 4.98.1.1). Genes: FIBSPDRAFT_906647 (A0A166XEI2)
  heme b + 2 H(+) = protoporphyrin IX + Fe(2+) [RHEA:22584]
